One subsystem of AGORA2 Butyricimonas synergistica DSM 23225, a genome-scale metabolic model of Butyricimonas synergistica DSM 23225, version 2.01: 5 reactions and 7 genes.

1. 1,4-beta-D-Glucan glucohydrolase, EC 3.2.1.21
   cellobiose + H2O => 2 D-glucose  (cytosol)
   Genes: g.29568.CDS.133
   MetaNetX MNXR6106

2. glycogen phosphorylase
   Glycogen + phosphate => D-Glucose 1-phosphate  (cytosol)
   Genes: g.29568.CDS.44
   MetaNetX MNXR93939

3. 3 phospho D glyceroyl phosphate alpha D glucose 1 phosphate 6 phosphotransferase
   3-Phospho-D-glyceroyl phosphate + D-Glucose 1-phosphate <=> 3-Phospho-D-glycerate + Alpha-D-Glucose 1,6-bisphosphate  (cytosol)
   Genes: g.29568.CDS.123 or g.29568.CDS.2776
   MetaNetX MNXR33785

4. maltose trehalose isomerase, EC 5.4.99.16
   Trehalose <=> Maltose  (cytosol)
   Genes: g.29568.CDS.2039 or g.29568.CDS.2594
   MetaNetX MNXR3648

5. maltose O-acetyltransferase, EC 2.3.1.79
   Acetyl-CoA + Maltose <=> Acetyl-maltose + CoA  (cytosol)
   Genes: g.29568.CDS.3594
   MetaNetX MNXR3392

Subsystem: Starch and sucrose metabolism